MapMan bin: Vesicle trafficking > post-Golgi trafficking > clathrin coated vesicle (CCV) machinery > CCV plasma membrane detachment > dynamin (DRP2)
Species: Triticum aestivum
Database: MapMan bin assignment (PLAZA 5.0)
Identifier: 22.3.1.9.1
Parent bin: Vesicle trafficking > post-Golgi trafficking > clathrin coated vesicle (CCV) machinery > CCV plasma membrane detachment

Genes assigned to this bin (6):
LOC123138291, LOC123145545, LOC123149486, LOC123155865, LOC123163901, LOC543429
